# Pentose phosphate pathway - Arthrobacter sunyaminii
KEGG pathway asun00030
Organism: Arthrobacter sunyaminii (Prokaryotes > Bacteria > Actinomycetota > Arthrobacter)
The steps and any description are KEGG's general ones. This genome's genes are matched to them by orthology.
Class: Metabolism > Carbohydrate metabolism

The pentose phosphate pathway is a process of glucose turnover that produces NADPH as reducing equivalents and pentoses as essential parts of nucleotides. There are two different phases in the pathway. One is irreversible oxidative phase in which glucose-6P is converted to ribulose-5P by oxidative decarboxylation, and NADPH is generated. The other is reversible non-oxidative phase in which phosphorylated sugars are interconverted to generate xylulose-5P, ribulose-5P, and ribose-5P. Phosphoribosyl pyrophosphate (PRPP) formed from ribose-5P is an activated compound used in the biosynthesis of histidine and purine/pyrimidine nucleotides. This pathway map also shows the Entner-Doudoroff pathway where 6-P-gluconate is dehydrated and then cleaved into pyruvate and glyceraldehyde-3P.

## Pentose phosphate pathway (Pentose phosphate cycle) (module M00004, complete in this genome)
(1) beta-D-Glucose 6-phosphate => D-Glucono-1,5-lactone 6-phosphate. beta-D-Glucose 6-phosphate + NADP+ <=> D-Glucono-1,5-lactone 6-phosphate + NADPH + H+ (R02736, EC 1.1.1.363, 1.1.1.49). Catalysed by glucose-6-phosphate 1-dehydrogenase: KG104_09775, KG104_11995. Alternatively: beta-D-Glucose 6-phosphate + NAD+ <=> D-Glucono-1,5-lactone 6-phosphate + NADH + H+ (R10907, EC 1.1.1.363). Catalysed by glucose-6-phosphate 1-dehydrogenase: KG104_09775, KG104_11995.
(2) D-Glucono-1,5-lactone 6-phosphate => 6-Phospho-D-gluconate. D-Glucono-1,5-lactone 6-phosphate + H2O <=> 6-Phospho-D-gluconate (R02035, EC 3.1.1.31). Catalysed by 6-phosphogluconolactonase: pgl (KG104_09785).
(3) 6-Phospho-D-gluconate => D-Ribulose 5-phosphate. 6-Phospho-D-gluconate + NADP+ <=> D-Ribulose 5-phosphate + CO2 + NADPH + H+ (R01528, EC 1.1.1.44). Catalysed by 6-phosphogluconate dehydrogenase: gndA (KG104_11785), gnd (KG104_00015). Alternatively: 6-Phospho-D-gluconate + NAD+ <=> D-Ribulose 5-phosphate + CO2 + NADH + H+ (R10221, EC 1.1.1.343). Catalysed by 6-phosphogluconate dehydrogenase: gndA, gnd.
(4) D-Ribulose 5-phosphate <=> D-Xylulose 5-phosphate (R01529, EC 5.1.3.1). Catalysed by ribulose-phosphate 3-epimerase: rpe (KG104_07805), rpe (KG104_15065).
(5) From the product of step 3: D-Ribulose 5-phosphate <=> D-Ribose 5-phosphate. D-Ribose 5-phosphate <=> D-Ribulose 5-phosphate (R01056, EC 5.3.1.6). Catalysed by ribose 5-phosphate isomerase B: KG104_11605, KG104_17305.
(6) D-Ribose 5-phosphate + D-Xylulose 5-phosphate <=> Sedoheptulose 7-phosphate + D-Glyceraldehyde 3-phosphate. Sedoheptulose 7-phosphate + D-Glyceraldehyde 3-phosphate <=> D-Ribose 5-phosphate + D-Xylulose 5-phosphate (R01641, EC 2.2.1.1). Catalysed by transketolase: KG104_03660, KG104_09760, KG104_15055.
(7) Sedoheptulose 7-phosphate + D-Glyceraldehyde 3-phosphate <=> D-Erythrose 4-phosphate + D-Fructose 6-phosphate (R08575, EC 2.2.1.2). Catalysed by transaldolase: tal (KG104_09765), tal (KG104_15060).
(8) D-Erythrose 4-phosphate + D-Xylulose 5-phosphate <=> D-Fructose 6-phosphate + D-Glyceraldehyde 3-phosphate. D-Fructose 6-phosphate + D-Glyceraldehyde 3-phosphate <=> D-Erythrose 4-phosphate + D-Xylulose 5-phosphate (R01067, EC 2.2.1.1). Catalysed by transketolase: KG104_03660, KG104_09760, KG104_15055.
(9) D-Fructose 6-phosphate <=> alpha-D-Glucose 6-phosphate. alpha-D-Glucose 6-phosphate <=> D-Fructose 6-phosphate (R13199, EC 5.3.1.9). Catalysed by glucose-6-phosphate isomerase: KG104_09770.
(10) alpha-D-Glucose 6-phosphate <=> beta-D-Glucose 6-phosphate (R02739, EC 5.3.1.9). Catalysed by glucose-6-phosphate isomerase: KG104_09770.

## Formaldehyde assimilation, ribulose monophosphate pathway (module M00345, complete in this genome)
(1) D-Ribulose 5-phosphate + Formaldehyde <=> D-arabino-Hex-3-ulose 6-phosphate (R05338, EC 4.1.2.43). Catalysed by 3-hexulose-6-phosphate synthase: hxlA (KG104_15075).
(2) D-arabino-Hex-3-ulose 6-phosphate <=> D-Fructose 6-phosphate (R05339, EC 5.3.1.27). Catalysed by 6-phospho-3-hexuloisomerase: hxlB (KG104_15070).
(3) D-Fructose 6-phosphate => D-Fructose 1,6-bisphosphate. ATP + D-Fructose 6-phosphate <=> ADP + D-Fructose 1,6-bisphosphate (R00756, EC 2.7.1.11). Catalysed by ATP-dependent phosphofructokinase / diphosphate-dependent phosphofructokinase: KG104_14540.
(4) D-Fructose 1,6-bisphosphate <=> D-Glyceraldehyde 3-phosphate. D-Fructose 1,6-bisphosphate <=> Glycerone phosphate + D-Glyceraldehyde 3-phosphate (R01068, EC 4.1.2.13). Catalysed by fructose-bisphosphate aldolase, class II: fbaA (KG104_00910).

## Further reactions
- 2-Dehydro-3-deoxy-6-phospho-D-gluconate <=> D-Glyceraldehyde 3-phosphate + Pyruvate (R05605, EC 4.1.2.14). Catalysed by 2-dehydro-3-deoxyphosphogluconate aldolase / (4S)-4-hydroxy-2-oxoglutarate aldolase: KG104_02395.
- D-Ribose 5-phosphate <=> 5-Phospho-alpha-D-ribose 1-diphosphate. ATP + D-Ribose 5-phosphate <=> AMP + 5-Phospho-alpha-D-ribose 1-diphosphate (R01049, EC 2.7.6.1). Catalysed by ribose-phosphate pyrophosphokinase: KG104_05030.
- D-Xylulose 5-phosphate => D-Glyceraldehyde 3-phosphate. D-Xylulose 5-phosphate + Orthophosphate <=> Acetyl phosphate + D-Glyceraldehyde 3-phosphate + H2O (R01621, EC 4.1.2.9). Catalysed by xylulose-5-phosphate/fructose-6-phosphate phosphoketolase: KG104_00270.
- D-Fructose 6-phosphate <=> D-Fructose 1,6-bisphosphate. Diphosphate + D-Fructose 6-phosphate <=> Orthophosphate + D-Fructose 1,6-bisphosphate (R00764, EC 2.7.1.90). Catalysed by ATP-dependent phosphofructokinase / diphosphate-dependent phosphofructokinase: KG104_14540.
- D-Fructose 1,6-bisphosphate => D-Fructose 6-phosphate. D-Fructose 1,6-bisphosphate + H2O <=> D-Fructose 6-phosphate + Orthophosphate (R00762, EC 3.1.3.11). Catalysed by fructose-1,6-bisphosphatase II: glpX (KG104_04850).
- alpha-D-Glucose 6-phosphate <=> beta-D-Fructose 6-phosphate (R02740, EC 5.3.1.9). Catalysed by glucose-6-phosphate isomerase: KG104_09770.
- D-Gluconic acid => 6-Phospho-D-gluconate. ATP + D-Gluconic acid <=> ADP + 6-Phospho-D-gluconate (R01737, EC 2.7.1.12). Catalysed by gluconokinase: KG104_00170.
- D-Glucono-1,5-lactone => D-Gluconic acid. D-Glucono-1,5-lactone + H2O <=> D-Gluconic acid (R01519, EC 3.1.1.17). Catalysed by gluconolactonase: KG104_16670.
- D-Ribose <=> D-Ribose 5-phosphate. ATP + D-Ribose <=> ADP + D-Ribose 5-phosphate (R01051, EC 2.7.1.15). Catalysed by ribokinase: KG104_02885.
- alpha-D-Ribose 1-phosphate <=> D-Ribose 5-phosphate (R01057, EC 5.4.2.2). Catalysed by phosphoglucomutase: pgm (KG104_00370).
- 2-Deoxy-D-ribose 5-phosphate <=> D-Glyceraldehyde 3-phosphate. 2-Deoxy-D-ribose 5-phosphate <=> D-Glyceraldehyde 3-phosphate + Acetaldehyde (R01066, EC 4.1.2.4). Catalysed by deoxyribose-phosphate aldolase: deoC (KG104_05345).
- Deoxyribose <=> 2-Deoxy-D-ribose 5-phosphate. 2-Deoxy-D-ribose 5-phosphate + ADP <=> Deoxyribose + ATP (R02750, EC 2.7.1.15). Catalysed by ribokinase: KG104_02885.

## Compounds on the reference map, across all species
Pyruvate; D-Glucose; D-Fructose 6-phosphate; D-Ribose 5-phosphate; D-Glyceraldehyde 3-phosphate; 5-Phospho-alpha-D-ribose 1-diphosphate; D-Ribose; 3-Phospho-D-glycerate; D-Glucono-1,5-lactone; D-Ribulose 5-phosphate; 2-Dehydro-3-deoxy-D-gluconate; beta-D-Glucose; D-Xylulose 5-phosphate; D-Gluconic acid; D-Glycerate; D-Erythrose 4-phosphate; 6-Phospho-D-gluconate; D-Fructose 1,6-bisphosphate; D-Glyceraldehyde; alpha-D-Ribose 1-phosphate; 2-Phospho-D-glycerate; alpha-D-Glucose 6-phosphate; 2-Deoxy-D-ribose 1-phosphate; 2-Deoxy-D-ribose 5-phosphate; D-Ribose 1,5-bisphosphate; beta-D-Glucose 6-phosphate; D-Ribulose 1,5-bisphosphate; 6-Phospho-2-dehydro-D-gluconate; D-Glucono-1,5-lactone 6-phosphate; Deoxyribose; Sedoheptulose; 2-Amino-2-deoxy-D-gluconate; 2-Dehydro-3-deoxy-6-phospho-D-gluconate; Sedoheptulose 7-phosphate; D-arabino-Hex-3-ulose 6-phosphate; 2-Keto-D-gluconic acid; D-Glucosaminate-6-phosphate

## Modules complete in this genome
- Formaldehyde assimilation, ribulose monophosphate pathway (M00345)
- Pentose phosphate pathway (Pentose phosphate cycle) (M00004)
- PRPP biosynthesis, ribose-5P => PRPP (M00005)
- Pentose phosphate pathway, oxidative phase, glucose-6P => ribulose-5P (M00006)
- Pentose phosphate pathway, non-oxidative phase, fructose-6P => ribose-5P (M00007)

## Related pathways
- Glycolysis / Gluconeogenesis; Pentose and glucuronate interconversions; Galactose metabolism; Purine metabolism; Pyrimidine metabolism; Histidine metabolism; Glyoxylate and dicarboxylate metabolism; Vitamin B6 metabolism
